One subsystem of EMBL GEMs bacterium 2013Arg42i 2013Ark11, a genome-scale metabolic model of bacterium 2013Arg42i 2013Ark11: 25 reactions and 20 genes.
The model file names no subsystems; reactions are grouped by the subsystem or pathway that their identifiers have in BiGG, VMH, KEGG or MetaCyc, so a group may be only a fragment of its pathway.

1. Adenylosuccinate synthase, EC 6.3.4.4
   L-Aspartate + GTP + IMP => N6-(1,2-Dicarboxyethyl)-AMP + GDP + 2 H+ + Phosphate  (cytosol)
   Genes: WP_092343853.1

2. Adenylsuccinate lyase, EC 4.3.2.2
   N6-(1,2-Dicarboxyethyl)-AMP <=> AMP + Fumarate  (cytosol)
   Genes: WP_092342546.1

3. Adenylosuccinate lyase, EC 4.3.2.2
   (S)-2-[5-Amino-1-(5-phospho-D-ribosyl)imidazole-4-carboxamido]succinate <=> 5-Amino-1-(5-Phospho-D-ribosyl)imidazole-4-carboxamide + Fumarate  (cytosol)
   Genes: WP_092342546.1

4. Phosphoribosylaminoimidazolecarboxamide formyltransferase, EC 2.1.2.3
   10-Formyltetrahydrofolate + 5-Amino-1-(5-Phospho-D-ribosyl)imidazole-4-carboxamide <=> 5-Formamido-1-(5-phospho-D-ribosyl)imidazole-4-carboxamide + 5,6,7,8-Tetrahydrofolate  (cytosol)
   Genes: WP_092343430.1

5. IMP cyclohydrolase, EC 3.5.4.10
   H2O + IMP <=> 5-Formamido-1-(5-phospho-D-ribosyl)imidazole-4-carboxamide  (cytosol)
   Genes: WP_092343430.1

6. Phosphoribosylglycinamide formyltransferase, EC 2.1.2.2
   10-Formyltetrahydrofolate + N1-(5-Phospho-D-ribosyl)glycinamide <=> N2-Formyl-N1-(5-phospho-D-ribosyl)glycinamide + H+ + 5,6,7,8-Tetrahydrofolate  (cytosol)
   Genes: WP_092486685.1

7. Phosphoribosylformylglycinamidine synthase, EC 6.3.5.3
   ATP + N2-Formyl-N1-(5-phospho-D-ribosyl)glycinamide + L-Glutamine + H2O => ADP + 2-(Formamido)-N1-(5-phospho-D-ribosyl)acetamidine + L-Glutamate + H+ + Phosphate  (cytosol)
   Genes: WP_092490590.1

8. Phosphoribosylaminoimidazole synthase, EC 6.3.3.1
   ATP + 2-(Formamido)-N1-(5-phospho-D-ribosyl)acetamidine => ADP + 5-amino-1-(5-phospho-D-ribosyl)imidazole + 2 H+ + Phosphate  (cytosol)
   Genes: WP_092486911.1

9. Phosphoribosylaminoimidazole carboxylase, EC 6.3.4.18
   5-amino-1-(5-phospho-D-ribosyl)imidazole + ATP + Bicarbonate => 5-phosphoribosyl-5-carboxyaminoimidazole + ADP + H+ + Phosphate  (cytosol)
   Genes: WP_092342442.1

10. Phosphoribosylaminoimidazole carboxylase (mutase rxn), EC 5.4.99.18
   5-amino-1-(5-phospho-D-ribosyl)imidazole-4-carboxylate <=> 5-phosphoribosyl-5-carboxyaminoimidazole  (cytosol)
   Genes: WP_092342444.1

11. Aspartate carbamoyltransferase, EC 2.1.3.2
   L-Aspartate + Carbamoyl phosphate => N-Carbamoyl-L-aspartate + H+ + Phosphate  (cytosol)
   Genes: WP_092342164.1

12. Dihydroorotase, EC 3.5.2.3
   (S)-Dihydroorotate + H2O <=> N-Carbamoyl-L-aspartate + H+  (cytosol)
   Genes: WP_092343075.1

13. CTP synthase (glutamine), EC 6.3.4.2
   ATP + L-Glutamine + H2O + UTP => ADP + CTP + L-Glutamate + 2 H+ + Phosphate  (cytosol)
   Genes: WP_092343129.1

14. Dihydoorotic acid dehydrogenase (quinone8)
   (S)-Dihydroorotate + Ubiquinone-8 => Orotate + Ubiquinol-8  (cytosol)
   Genes: WP_092342412.1

15. Orotate phosphoribosyltransferase, EC 2.4.2.10
   Orotidine 5'-phosphate + Diphosphate <=> Orotate + 5-Phospho-alpha-D-ribose 1-diphosphate  (cytosol)
   Genes: WP_092342118.1

16. Glutamine phosphoribosyldiphosphate amidotransferase, EC 2.4.2.14
   L-Glutamine + H2O + 5-Phospho-alpha-D-ribose 1-diphosphate => L-Glutamate + Diphosphate + 5-Phospho-beta-D-ribosylamine  (cytosol)
   Genes: WP_092343073.1

17. Phosphoribosylglycinamide synthase, EC 6.3.4.13
   ATP + Glycine + 5-Phospho-beta-D-ribosylamine <=> ADP + N1-(5-Phospho-D-ribosyl)glycinamide + H+ + Phosphate  (cytosol)
   Genes: WP_092486573.1

18. GAR transformylase-T, EC 2.1.2.-
   ATP + Formate + N1-(5-Phospho-D-ribosyl)glycinamide => ADP + N2-Formyl-N1-(5-phospho-D-ribosyl)glycinamide + H+ + Phosphate  (cytosol)
   Genes: WP_092342914.1

19. Dihydroorotic acid (menaquinone-8)
   (S)-Dihydroorotate + Menaquinone 8 => Menaquinol 8 + Orotate  (cytosol)
   Genes: WP_092342412.1

20. Dihydoorotic acid dehydrogenase  irreversible, EC 1.3.99.11
   (S)-Dihydroorotate + O2 => Hydrogen peroxide + Orotate  (cytosol)
   Genes: WP_092342412.1

21. IMP dehydrogenase, EC 1.1.1.205
   H2O + IMP + NAD+ => H+ + NADH + Xanthosine 5'-phosphate  (cytosol)
   Genes: WP_092343315.1

22. GMP synthase, EC 6.3.5.2
   ATP + Ammonium + Xanthosine 5'-phosphate => AMP + GMP + 2 H+ + Diphosphate  (cytosol)
   Genes: WP_092490586.1

23. GMP synthase, EC 6.3.5.2
   ATP + L-Glutamine + H2O + Xanthosine 5'-phosphate => AMP + L-Glutamate + GMP + 2 H+ + Diphosphate  (cytosol)
   Genes: WP_092490586.1

24. Orotidine-5'-phosphate decarboxylase, EC 4.1.1.23
   H+ + Orotidine 5'-phosphate => CO2 + UMP  (cytosol)
   Genes: WP_092343881.1

25. Phosphoribosylaminoimidazolesuccinocarboxamide synthase, EC 6.3.2.6
   5-amino-1-(5-phospho-D-ribosyl)imidazole-4-carboxylate + L-Aspartate + ATP => (S)-2-[5-Amino-1-(5-phospho-D-ribosyl)imidazole-4-carboxamido]succinate + ADP + H+ + Phosphate  (cytosol)
   Genes: WP_092342866.1

Subsystem: Purine and Pyrimidine Biosynthesis